Pathway: Carbapenem biosynthesis - Treponema pallidum subsp. pallidum Nichols
KEGG pathway tpw00332
Organism: Treponema pallidum subsp. pallidum Nichols (Prokaryotes > Bacteria > Spirochaetota > Treponema)
Projected from a reference pathway through KEGG orthologs, so not all of it need apply to this organism.
Only part of this genome's gene assignments is listed here.
Class: Metabolism > Biosynthesis of other secondary metabolites

[Reactions]
- L-Glutamate => L-Glutamyl 5-phosphate. ATP + L-Glutamate <=> ADP + L-Glutamyl 5-phosphate (R00239, EC 2.7.2.11). Catalysed by glutamate 5-kinase: proB (TPANIC_0351).
- L-Glutamyl 5-phosphate => L-Glutamate 5-semialdehyde. L-Glutamate 5-semialdehyde + Orthophosphate + NADP+ <=> L-Glutamyl 5-phosphate + NADPH + H+ (R03313, EC 1.2.1.41). Catalysed by glutamate-5-semialdehyde dehydrogenase: proA (TPANIC_0350).
